Pathway: Nicotine addiction - Delphinapterus leucas (beluga whale)
KEGG pathway dle05033
Organism: Delphinapterus leucas (beluga whale) (Eukaryotes > Animals > Mammals > Artiodactyla)
Projected from a reference pathway through KEGG orthologs, so not all of it need apply to this organism.
Class: Human Diseases > Substance dependence

[Interactions and regulation (reference wiring, genes placed by orthology)]
  Acetylcholine activates CHRNA6.
  Nicotine binds CHRNA6.
  4-Aminobutanoate activates GABRA3 group (GABRA3, GABRA4, GABRA2, GABRA1, GABRA6, GABRA5, GABRB1, GABRB2, GABRB3, GABRG1, GABRG2, GABRG3, GABRD, GABRE, GABRQ, GABRP, GABRR1, GABRR2, GABRR3).
  Acetylcholine activates CHRNA4/CHRNB2.
  Nicotine binds CHRNA4/CHRNB2.
  Acetylcholine activates CHRNA7.
  Nicotine activates CHRNA7.
  L-Glutamate activates GRIN1 group (GRIN1, GRIN2A, GRIN2B, GRIN2C, GRIN2D, GRIN3A, GRIN3B) and GRIA1 group (GRIA1, GRIA2, GRIA3, GRIA4).

[Genes]
  CACNA1A (111166727): voltage-dependent P/Q-type calcium channel subunit alpha-1A isoform X1 [K04344]
  CHRNA4 (111186740): neuronal acetylcholine receptor subunit alpha-4 isoform X1 [K04806]
  CHRNA6 (111173621): neuronal acetylcholine receptor subunit alpha-6 isoform X1 [K04808]
  CHRNA7 (111177885): neuronal acetylcholine receptor subunit alpha-7 isoform X1 [K04809]
  CHRNB2 (111166956): neuronal acetylcholine receptor subunit beta-2 [K04813]
  CACNA1B (111176963): voltage-dependent N-type calcium channel subunit alpha-1B isoform X1 [K04849]
  GABRA3 (111167829): gamma-aminobutyric acid receptor subunit alpha-3 [K05175]
  GABRA4 (111170126): gamma-aminobutyric acid receptor subunit alpha-4 [K05175]
  GABRA2 (111170153): gamma-aminobutyric acid receptor subunit alpha-2 isoform X1 [K05175]
  GABRA1 (111185511): gamma-aminobutyric acid receptor subunit alpha-1 [K05175]
  GABRA6 (111185537): gamma-aminobutyric acid receptor subunit alpha-6 isoform X1 [K05175]
  GABRA5 (111187331): gamma-aminobutyric acid receptor subunit alpha-5 isoform X1 [K05175]
  GABRB1 (111170094): gamma-aminobutyric acid receptor subunit beta-1 [K05181]
  GABRB2 (111185512): gamma-aminobutyric acid receptor subunit beta-2 isoform X1 [K05181]
  GABRB3 (111187304): gamma-aminobutyric acid receptor subunit beta-3 isoform X1 [K05181]
  GABRD (111187236): gamma-aminobutyric acid receptor subunit delta [K05184]
  GABRE (111167827): gamma-aminobutyric acid receptor subunit epsilon [K05185]
  GABRG1 (111170163): gamma-aminobutyric acid receptor subunit gamma [K05186]
  GABRG2 (111185508): gamma-aminobutyric acid receptor subunit gamma [K05186]
  GABRG3 (111187309): gamma-aminobutyric acid receptor subunit gamma [K05186]
  GABRP (111185497): gamma-aminobutyric acid receptor subunit pi [K05189]
  GABRR1 (111163668): gamma-aminobutyric acid receptor subunit rho [K05190]
  GABRR2 (111163676): gamma-aminobutyric acid receptor subunit rho [K05190]
  GABRR3 (111175803): gamma-aminobutyric acid receptor subunit rho [K05190]
  GABRQ (111167852): gamma-aminobutyric acid receptor subunit theta [K05192]
  GRIA1 (111183125): glutamate receptor 1 isoform X1 [K05197]
  GRIA2 (111179014): glutamate receptor 2 isoform X1 [K05198]
  GRIA3 (111168252): glutamate receptor 3 isoform X1 [K05199]
  GRIA4 (111167564): glutamate receptor 4 isoform X1 [K05200]
  GRIN1 (111176991): glutamate receptor ionotropic, NMDA 1 isoform X1 [K05208]
  GRIN2A (111163530): glutamate receptor ionotropic, NMDA 2A [K05209]
  GRIN2B (111176787): glutamate receptor ionotropic, NMDA 2B [K05210]
  GRIN2C (111182859): glutamate receptor ionotropic, NMDA 2C isoform X1 [K05211]
  GRIN2D (111180666): LOW QUALITY PROTEIN: glutamate receptor ionotropic, NMDA 2D [K05212]
  GRIN3A (111188066): glutamate receptor ionotropic, NMDA 3A [K05213]
  GRIN3B (111170472): glutamate receptor ionotropic, NMDA 3B isoform X1 [K05214]
  SLC17A6 (111179833): vesicular glutamate transporter 2 [K12302]
  SLC17A7 (111180625): vesicular glutamate transporter 1 isoform X1 [K12302]
  SLC17A8 (111187899): vesicular glutamate transporter 3 [K12302]
  SLC32A1 (111184183): vesicular inhibitory amino acid transporter [K15015]
